One subsystem of AGORA2 Cutibacterium acnes ERR2221379, a genome-scale metabolic model of Cutibacterium acnes ERR2221379, version 2.01: 4 reactions and 5 genes.

- L-cysteinylglycine + H2O => L-cysteine + Glycine in the cytosol. Alanyl Aminopeptidase (Cys-Gly) (EC 3.4.11.1, 3.4.11.2, 3.4.11.23, 3.4.13.-, 3.4.13.18), encoded by (ERR2221379.contigs.RAST.CDS.168 or ERR2221379.contigs.RAST.CDS.466) or ERR2221379.contigs.RAST.CDS.2425 or (ERR2221379.contigs.RAST.CDS.911 or ERR2221379.contigs.RAST.CDS.910) or (ERR2221379.contigs.RAST.CDS.910 or ERR2221379.contigs.RAST.CDS.911).
- ATP + L-cysteine + L-glutamate => ADP + gamma-L-Glutamyl-L-cysteine + H+ + phosphate in the cytosol. Gamma-Glutamylcysteine Synthetase (EC 6.3.2.2), no gene assigned.
- ATP + gamma-L-Glutamyl-L-cysteine + Glycine => ADP + Reduced glutathione + H+ + phosphate in the cytosol. Glutathione Synthetase (EC 6.3.2.3), no gene assigned.
- L-cysteinylglycine + L-glutamate => Reduced glutathione + H2O in the cytosol. Gamma-glutamyltransferase (EC 2.3.2.2), no gene assigned.

Genes: ERR2221379.contigs.RAST.CDS.168, ERR2221379.contigs.RAST.CDS.466, ERR2221379.contigs.RAST.CDS.2425, ERR2221379.contigs.RAST.CDS.911, ERR2221379.contigs.RAST.CDS.910

Subsystem: Glutathione metabolism